DNA damage response > DNA repair mechanisms > nonhomologous end-joining repair (NHEJ) > Ku70-Ku80 helicase complex > KU80 component
Arabidopsis thaliana, MapMan bin assignment (Mercator4 X4, Ensembl Plants 39)

Identifier: 14.5.5.1.2
Parent bin: DNA damage response > DNA repair mechanisms > nonhomologous end-joining repair (NHEJ) > Ku70-Ku80 helicase complex

Genes assigned to this bin (1):
- KU80 (Ku80 family protein)
